Shoot gravitropism: development, growth, and architecture of shoot in response to gravity

Organism: Hordeum vulgare
Source: Plant Reactome R-HVU-9924422; GO: gravitropism (GO:0009630)

Inferred computationally, by protein orthology, from the curated rice pathway; names of forms and residue numbers follow that pathway's proteins.

Part of: Gravitropism under normal or artificial gravity environments
Sub-pathways:
- Gravity sensing and statolith sedimentation
- Strigolactone signaling
- Strigolactone-mediated axillary bud dormancy and suppression of tillering
- Shoot (tiller) formation and regulation of tiller angle
- Regulation of lemma joint development and leaf angle by cytokinin

Genes (sub-pathways included) (33): HORVU.MOREX.r3.2HG0189730, HORVU.MOREX.r3.5HG0505590, LOC123398943, LOC123400034, LOC123401416, LOC123401792, LOC123403370, LOC123403904, LOC123407106, LOC123407329, LOC123408663, LOC123410003, LOC123410383, LOC123410679, LOC123412647, LOC123430687, LOC123430689, LOC123431501, LOC123440243, LOC123441405, LOC123442959, LOC123443393, LOC123444007, LOC123446519, LOC123446898, LOC123447401, LOC123448148, LOC123448689, LOC123449126, LOC123449395, LOC123449508, LOC123451789, LOC123451806